One subsystem of 131111.13 (emmamglass/Bacterial_Pathogens_GENRE_Database), a genome-scale metabolic model of Schaalia turicensis: 14 reactions and 16 genes.
The model file names no subsystems; reactions are grouped by the subsystem or pathway that their identifiers have in BiGG, VMH, KEGG or MetaCyc, so a group may be only a fragment of its pathway.
The model names genes by KEGG entries, such as amy:ADJ76_01605. These are probably homologs, not this organism's own genes.

- H2O + NAD -> AMP + 2 H+ + Nicotinamide ribonucleotide in the cytosol. NAD diphosphatase (EC 3.6.1.22, 3.6.1.9), encoded by amy:ADJ76_01605.
- Nicotinamide ribonucleotide + H2O <-> N-Ribosylnicotinamide + Phosphate in the cytosol. Nicotinamide ribonucleotide phosphohydrolase (EC 3.1.3.5), encoded by ahk:NCTC10172_00495 or hea:HL652_15970 or bana:BARAN1_0251 or fsl:EJO69_06995 or soo:FBF35_08400.
- Phosphate + N-Ribosylnicotinamide <-> Nicotinamide + H+ + Ribose 1-phosphate in the cytosol. N-Ribosylnicotinamide:orthophosphate ribosyltransferase (EC 2.4.2.1), encoded by acq:AM609_08890.
- H2O + Nicotinamide <-> NH3 + Niacin in the cytosol. Nicotinamidase (EC 3.5.1.19, 3.5.1.4), encoded by asla:NCTC11923_00290.
- PPi + Nicotinate ribonucleotide <-> Niacin + PRPP in the cytosol. Nicotinate Phosphoribosyltransferase (EC 2.4.2.11), encoded by aaxa:NCTC10138_01451 or soo:FBF35_07105.
- Nicotinate D-ribonucleoside + Phosphate <-> H+ + Niacin + Ribose 1-phosphate in the cytosol. Nicotinate D-ribonucleoside:orthophosphate ribosyltransferase (EC 2.4.2.1), encoded by acq:AM609_08890.
- H2O + N-Ribosylnicotinamide -> H+ + Nicotinamide + beta-D-Ribofuranose in the cytosol. N-ribosylnicotinamide ribohydrolase (EC 3.2.2.-, 3.2.2.1), encoded by are:AL755_15615.
- H2O + Nicotinamide ribonucleotide <-> NH3 + Nicotinate ribonucleotide in the cytosol. Nicotinamide-D-ribonucleotide amidohydrolase (EC 3.5.1.42), encoded by soo:FBF35_06690.
- Nicotinate ribonucleotide + H2O -> Nicotinate D-ribonucleoside + Phosphate in the cytosol. Nicotinate D-ribonucleotide phosphohydrolase (EC 3.1.3.5), encoded by ahk:NCTC10172_00495 or hea:HL652_15970 or bana:BARAN1_0251 or fsl:EJO69_06995 or soo:FBF35_08400.
- H2O + Deamido-NAD <-> AMP + 2 H+ + Nicotinate ribonucleotide in the cytosol. Deamino-NAD+ nucleotidohydrolase (EC 3.6.1.22, 3.6.1.9), encoded by amy:ADJ76_01605.
- ATP + Nicotinate ribonucleotide -> PPi + Deamido-NAD in the cytosol. Atp:Nicotinamide-Nucleotide Adenylyltransferase, Nucleus (EC 2.7.7.1, 2.7.7.18), encoded by mul:MUL_3692 or soo:FBF35_06310.
- Deamido-NAD + H2O + ATP + L-Glutamine -> NAD + PPi + AMP + L-Glutamate + 2 H+ in the cytosol. Nad(+) Synthase (Glutamine-Hydrolysing) (EC 6.3.5.1), encoded by soo:FBF35_08325.
- ATP + Nicotinamide ribonucleotide <-> NAD + PPi in the cytosol. Atp:Nicotinamide-Nucleotide Adenylyltransferase, Nucleus (EC 2.7.7.1, 2.7.7.18), encoded by mul:MUL_3692 or soo:FBF35_06310.
- ATP + NAD <-> NADP + ADP + H+ in the cytosol. Rxnbwi-19.X (EC 2.7.1.23), encoded by soo:FBF35_04945.

Subsystem: Nicotinate and nicotinamide metabolism